# ABC transporters - Molothrus ater (brown-headed cowbird)
KEGG pathway mate02010
Organism: Molothrus ater (brown-headed cowbird) (Eukaryotes > Animals > Birds > Passeriformes)
The steps and any description are KEGG's general ones. This genome's genes are matched to them by orthology.
Only part of this genome's gene assignments is listed here.
Class: Environmental Information Processing > Membrane transport

## Genes
- CFTR (118697504): cystic fibrosis transmembrane conductance regulator [K05031; EC 5.6.1.6]
- ABCC8 (118686911): ATP-binding cassette subfamily C (CFTR/MRP) member 8 [K05032]
- ABCA1 (118699201): ATP-binding cassette, subfamily A (ABC1), member 1 [K05641]
- ABCA3 (118692376): ATP-binding cassette, subfamily A (ABC1), member 3 [K05643]
- ABCA4 (118689485): ATP-binding cassette, subfamily A (ABC1), member 4 [K05644]
- 118701212: ATP-binding cassette, subfamily B (MDR/TAP), member 2 [K05653; EC 7.4.2.14]
- ABCB1 (118701714): ATP-binding cassette, subfamily B (MDR/TAP), member 1 [K05658; EC 7.6.2.2]
- ABCB6 (118688887): ATP-binding cassette, subfamily B (MDR/TAP), member 6 [K05661]
- ABCB7 (118698576): ATP-binding cassette, subfamily B (MDR/TAP), member 7 [K05662]
- 118692504: ATP-binding cassette, subfamily C (CFTR/MRP), member 1 [K05665; EC 7.6.2.3]
- ABCC3 (118693903): ATP-binding cassette, subfamily C (CFTR/MRP), member 3 [K05667]
- ABCC4 (118690117): ATP-binding cassette, subfamily C (CFTR/MRP), member 4 [K05673]
- ABCC10 (118685288): ATP-binding cassette, subfamily C (CFTR/MRP), member 10 [K05674]
- ABCD2 (118697804): ATP-binding cassette, subfamily D (ALD), member 2 [K05676; EC 7.6.2.4]
- ABCD3 (118689487): ATP-binding cassette, subfamily D (ALD), member 3 [K05677; EC 7.6.2.4]
- ABCD4 (118687171): ATP-binding cassette, subfamily D (ALD), member 4 [K05678; EC 7.6.2.8]
- ABCG1 (118685960): ATP-binding cassette, subfamily G (WHITE), member 1 [K05679]
- ABCG4 (118695705): ATP-binding cassette, subfamily G (WHITE), member 4 [K05680]
